L-leucine biosynthesis in Thiobaca trueperi

Class: Amino-acid biosynthesis. Proteins placed by automatic annotation (unreviewed entries).

Sub-pathway: L-leucine from 3-methyl-2-oxobutanoate
Step 1 of 4: 2-isopropylmalate synthase (EC 2.3.3.13). Genes: leuA (EDC35_103105, A0A4R3N1C9), leuA (EDC35_104341, A0A4V6NZY7)
  3-methyl-2-oxobutanoate + acetyl-CoA + H2O = (2S)-2-isopropylmalate + CoA + H(+) [RHEA:21524]
Step 2 of 4: 3-isopropylmalate dehydratase (EC 4.2.1.33). Genes: leuD (EDC35_101121, A0A4R3N3T7), leuC (EDC35_101120, A0A4R3N5T2)
  (2R,3S)-3-isopropylmalate = (2S)-2-isopropylmalate [RHEA:32287]
Step 3 of 4: 3-isopropylmalate dehydrogenase (EC 1.1.1.85). Genes: leuB (EDC35_101124, A0A4R3N639)
  (2R,3S)-3-isopropylmalate + NAD(+) = 4-methyl-2-oxopentanoate + CO2 + NADH [RHEA:32271]
Step 4 of 4: branched-chain-amino-acid transaminase (EC 2.6.1.42). Genes: ilvE (EDC35_101145, A0A4R3N654)
  L-valine + 2-oxoglutarate = 3-methyl-2-oxobutanoate + L-glutamate [RHEA:24813]
  L-isoleucine + 2-oxoglutarate = (S)-3-methyl-2-oxopentanoate + L-glutamate [RHEA:24801]
  L-leucine + 2-oxoglutarate = 4-methyl-2-oxopentanoate + L-glutamate [RHEA:18321]

Not placed at a step:
Other members. Genes: EDC35_103341 (A0A4V2V1R8)
